Urea cycle in Brachyspira aalborgi PC3939II
Subsystem of AGORA2 Brachyspira aalborgi PC3939II, a genome-scale metabolic model of Brachyspira aalborgi PC3939II, version 2.01. It holds 5 reactions and 5 genes.

reaction | equation | compartment | EC | gene rule | PMID
N-acetylglutamate synthase | Acetyl-CoA + L-glutamate => N-acetyl-L-glutamate(2-) + Coenzyme A + proton | cytosol | 2.3.1.1 | Brachyspira_aalborgi_PC3939II__.RAST.CDS.2402 or Brachyspira_aalborgi_PC3939II__.RAST.CDS.1790 | -
N-acetyl-g-glutamyl-phosphate reductase | 2-acetamido-5-oxopentanoate + Nicotinamide adenine dinucleotide phosphate + hydrogenphosphate <=> N-acetyl-L-gamma-glutamyl phosphate(3-) + proton + Nicotinamide adenine dinucleotide phosphate - reduced | cytosol | 1.2.1.38 | Brachyspira_aalborgi_PC3939II__.RAST.CDS.1791 | -
Arginase | L-arginine + Water => Ornithine + Urea | cytosol | 3.5.3.1 | Brachyspira_aalborgi_PC3939II__.RAST.CDS.774 | -
ornithine carbamoyltransferase | Carbamoyl phosphate + Ornithine <=> L-citrulline + proton + hydrogenphosphate | cytosol | 2.1.3.3 | Brachyspira_aalborgi_PC3939II__.RAST.CDS.1055 | -
L-Glutamate 5-Semialdehyde Dehydratase (Spontaneous) | L-Glutamate 5-semialdehyde => 1-Pyrroline-5-carboxylate + Water + proton | cytosol | - | - | -

Genes: Brachyspira_aalborgi_PC3939II__.RAST.CDS.2402, Brachyspira_aalborgi_PC3939II__.RAST.CDS.1790, Brachyspira_aalborgi_PC3939II__.RAST.CDS.1791, Brachyspira_aalborgi_PC3939II__.RAST.CDS.774, Brachyspira_aalborgi_PC3939II__.RAST.CDS.1055